Mitophagy - yeast - Tetrapisispora phaffii
KEGG pathway tpf04139
Organism: Tetrapisispora phaffii (Eukaryotes > Fungi > Ascomycetes > Saccharomycetes)
The steps and any description are KEGG's general ones. This genome's genes are matched to them by orthology.
Class: Cellular Processes > Transport and catabolism

[Interactions and regulation (reference wiring, genes placed by orthology)]
* Sirolimus (JAN/USAN/INN) is linked to TPHA0F03570 (relation type not given).
* TPHA0F03570 activates the complex of TPHA0C00590 + TPHA0J00400 + TPHA0C02220.
* The complex of TPHA0C00590 + TPHA0J00400 + TPHA0C02220 induces expression of TPHA0D04580.
* TPHA0C01600/TPHA0P01140 indirectly activates TPHA0B01520.
* TPHA0B01520 activates TPHA0I00920 by phosphorylation.
* TPHA0I00920 activates TPHA0G01730 by phosphorylation.
* TPHA0G01730 activates TPHA0B02440 by phosphorylation.
* TPHA0B02440 indirectly activates TPHA0D04580.
* TPHA0D04590/TPHA0E00250 indirectly inhibits TPHA0N00850.
* TPHA0N00850 indirectly activates TPHA0B01150/TPHA0B03130.
* TPHA0B01150/TPHA0B03130 activates TPHA0A01630 by phosphorylation.
* TPHA0A01630 indirectly activates TPHA0B02780 group (TPHA0B02780, TPHA0H01300, TPHA0C00280, TPHA0K01630).
* TPHA0B02780 group activates TPHA0D04580 by phosphorylation.
* TPHA0E00660 activates TPHA0D04580.
* TPHA0D04580 activates TPHA0E00800.
* TPHA0J00950 activates TPHA0E02980.
* TPHA0E02980 activates TPHA0A03760.
* The complex of TPHA0A05860 + TPHA0L00620 + TPHA0F02440 + TPHA0E03020 activates TPHA0E02980.

[Genes]
* TPHA0F03570 (TPHA_0F03570): hypothetical protein [K07203; EC 2.7.11.1]
* TPHA0C00590 (TPHA_0C00590): hypothetical protein [K11088]
* TPHA0J00400 (TPHA_0J00400): hypothetical protein [K11644]
* TPHA0C02220 (TPHA_0C02220): hypothetical protein [K09243]
* TPHA0D04580 (TPHA_0D04580): hypothetical protein [K17984]
* TPHA0E00660 (TPHA_0E00660): hypothetical protein [K08955; EC 3.4.24.-]
* TPHA0C01600 (TPHA_0C01600): hypothetical protein [K11244]
* TPHA0P01140 (TPHA_0P01140): hypothetical protein [K11244]
* TPHA0B01520 (TPHA_0B01520): hypothetical protein [K02677; EC 2.7.11.13]
* TPHA0I00920 (TPHA_0I00920): hypothetical protein [K11229; EC 2.7.11.25]
* TPHA0G01730 (TPHA_0G01730): hypothetical protein [K08294; EC 2.7.12.2]
* TPHA0B02440 (TPHA_0B02440): hypothetical protein [K04464; EC 2.7.11.24]
* TPHA0D04590 (TPHA_0D04590): hypothetical protein [K11231; EC 2.7.13.3]
* TPHA0E00250 (TPHA_0E00250): hypothetical protein [K11231; EC 2.7.13.3]
* TPHA0N00850 (TPHA_0N00850): hypothetical protein [K11233]
* TPHA0B01150 (TPHA_0B01150): hypothetical protein [K11227; EC 2.7.12.2]
* TPHA0B03130 (TPHA_0B03130): hypothetical protein [K11227; EC 2.7.12.2]
* TPHA0A01630 (TPHA_0A01630): hypothetical protein [K04441; EC 2.7.11.24]
* TPHA0B02780 (TPHA_0B02780): hypothetical protein [K03097; EC 2.7.11.1]
* TPHA0H01300 (TPHA_0H01300): hypothetical protein [K03097; EC 2.7.11.1]
* TPHA0C00280 (TPHA_0C00280): hypothetical protein [K03115]
* TPHA0K01630 (TPHA_0K01630): hypothetical protein [K03115]
* TPHA0J00950 (TPHA_0J00950): hypothetical protein [K17969]
* TPHA0E02980 (TPHA_0E02980): hypothetical protein [K17065; EC 3.6.5.5]
* TPHA0A03760 (TPHA_0A03760): hypothetical protein [K08330]
* TPHA0A05860 (TPHA_0A05860): hypothetical protein [K17775]
* TPHA0L00620 (TPHA_0L00620): hypothetical protein [K17774]
* TPHA0F02440 (TPHA_0F02440): hypothetical protein [K17765]
* TPHA0E03020 (TPHA_0E03020): hypothetical protein [K17764]
* TPHA0E00800 (TPHA_0E00800): hypothetical protein [K08341]
* TPHA0H00410 (TPHA_0H00410): hypothetical protein [K08269; EC 2.7.11.1]
* TPHA0J00690 (TPHA_0J00690): hypothetical protein [K19717]
* TPHA0M01920 (TPHA_0M01920): hypothetical protein [K19708; EC 3.1.3.16, 3.1.3.43]
* TPHA0L01040 (TPHA_0L01040): hypothetical protein [K00889; EC 2.7.1.68]
* TPHA0C03330 (TPHA_0C03330): hypothetical protein [K18191]
* TPHA0N00510 (TPHA_0N00510): hypothetical protein [K02332; EC 2.7.7.7]
* TPHA0D04120 (TPHA_0D04120): hypothetical protein [K17800]
* TPHA0H02470 (TPHA_0H02470): hypothetical protein [K17800]
* TPHA0D04350 (TPHA_0D04350): hypothetical protein [K11841; EC 3.4.19.12]
* TPHA0M02140 (TPHA_0M02140): hypothetical protein [K19718]
